Organism: Solanum lycopersicum
Source: MapMan bin assignment (MapMan store resource 539)

Genes assigned to this bin (1):
- LOC101251902 (uncharacterized LOC101251902)

MapMan bin: Protein biosynthesis > ribosome biogenesis > small ribosomal subunit (SSU) > SSU processome > pre-40S ribosomal subunit nuclear assembly > assembly factor (Sof1)
Identifier: 17.1.3.2.1.7
Parent bin: Protein biosynthesis > ribosome biogenesis > small ribosomal subunit (SSU) > SSU processome > pre-40S ribosomal subunit nuclear assembly
